Organism: Dioscorea dumetorum
Source: MapMan bin assignment (PLAZA 5.0)

Phosphoglycolate phosphatase (5):
DDU145G0016, DDU556G1272, DDU775G0020, DDU775G0057, DDU775G0113

Glycolate oxidase (2):
DDU221G0001, DDU565G0057

Aminotransferase activities (3):
DDU509G0087, DDU323G0017, DDU272G0507

Glycine decarboxylase complex (12):
DDU235G0004, DDU314G0094, DDU479G0257, DDU681G0121, DDU272G0418, DDU082G0015, DDU002G0142, DDU479G0247, DDU225G0021, DDU739G0628, DDU517G0012, DDU733G0015

Serine hydroxymethyltransferase (7):
DDU302G0014, DDU801G0247, DDU407G0140, DDU739G0305, DDU797G0009, DDU049G0047, DDU880G0010

Hydroxypyruvate reductase activities (7):
DDU102G0025 DDU180G0016 DDU285G0014 DDU285G0019 DDU421G0021 DDU512G0098 DDU637G0025

Glycerate kinase (3):
DDU229G0015, DDU314G0121, DDU230G0025

Glycerate:glycolate transporter (1):
DDU612G0070

MapMan bin: Photosynthesis > photorespiration
Identifier: 1.3
Parent bin: Photosynthesis
Child terms with annotated genes: Photosynthesis > photorespiration > phosphoglycolate phosphatase (5); Photosynthesis > photorespiration > glycolate oxidase (2); Photosynthesis > photorespiration > aminotransferase activities (3); Photosynthesis > photorespiration > glycine decarboxylase complex (12); Photosynthesis > photorespiration > serine hydroxymethyltransferase (SHM) (7); Photosynthesis > photorespiration > hydroxypyruvate reductase activities (7); Photosynthesis > photorespiration > glycerate kinase (3); Photosynthesis > photorespiration > glycerate:glycolate transporter (1)
